Organism: Priestia megaterium NBRC 15308 = ATCC 14581. Proteins placed by automatic annotation (unreviewed entries).

Sub-pathway: S-adenosylmethioninamine from S-adenosyl-L-methionine
Step 1 of 1: adenosylmethionine decarboxylase (EC 4.1.1.50). Genes: speD (BG04_5422, A0A0B6ANC6), speD (BG04_1750, A0A0B6AS88)
  S-adenosyl-L-methionine + H(+) = S-adenosyl 3-(methylsulfanyl)propylamine + CO2 [RHEA:15981]

Pathway: S-adenosylmethioninamine biosynthesis (amine and polyamine biosynthesis) in Priestia megaterium NBRC 15308 = ATCC 14581.
